Fanconi anemia pathway - Bathycoccus prasinos
KEGG pathway bpg03460
Organism: Bathycoccus prasinos (Eukaryotes > Plants > Green algae > Mamiellophyceae)
Genes are placed on KEGG's reference pathway by orthology. The organism may not use every step.
Class: Genetic Information Processing > Replication and repair

Interactions and regulation (reference wiring, genes placed by orthology):
Key: -> activation, -| inhibition, => induced expression, =| repressed expression, --- binding, -+- dissociation, ..> indirect effect, -/- lost interaction, ... state change.
Bathy08g04530 [TELO2] -> Bathy04g03850 [ATR]
the complex of Bathy12g02670 [BLM] + Bathy10g02540 [RMI1] + Bathy05g03570 [TOP3]/Bathy09g04290 [TOP3] --- Bathy02g01940 [RFA1] group (Bathy02g01940 [RFA1], Bathy09g00530 [RFA1], Bathy17g00820 [RFA2], Bathy04g02880 [RPA3])
Bathy18g00670 [BRIP1] -> the complex of Bathy04g02490 [MLH1] + Bathy05g04340 [PMS2]
Bathy02g02690 [FAN1] -> the complex of Bathy04g02490 [MLH1] + Bathy05g04340 [PMS2]

Genes:
Bathy04g03850: hypothetical protein [K06640; EC 2.7.11.1]
Bathy16g02520: hypothetical protein [K11511]
Bathy03g00340: DUF2008-containing protein [K15360]
Bathy08g04530: hypothetical protein [K11137]
Bathy02g02160: WD repeat-containing protein 48 [K15361]
Bathy07g02730: RAD51C protein [K10870]
Bathy01g04710: DNA repair protein RAD51 homolog 1 [K04482]
Bathy18g00670: hypothetical protein [K15362; EC 5.6.2.3]
Bathy02g02690: hypothetical protein [K15363; EC 3.1.21.-, 3.1.4.1]
Bathy04g02490: MLH1 [K08734]
Bathy05g04340: hypothetical protein [K10858]
Bathy05g02090: DNA polymerase IV [K03515; EC 2.7.7.-]
Bathy13g01640: DNA polymerase eta [K03509; EC 2.7.7.7]
Bathy10g02540: hypothetical protein [K10990]
Bathy05g03570: hypothetical protein [K03165; EC 5.6.2.1]
Bathy09g04290: hypothetical protein [K03165; EC 5.6.2.1]
Bathy12g02670: hypothetical protein [K10901; EC 5.6.2.4]
Bathy02g01940: hypothetical protein [K07466]
Bathy09g00530: hypothetical protein [K07466]
Bathy17g00820: hypothetical protein [K10739]
Bathy04g02880: hypothetical protein [K10740]
Bathy07g00160: hypothetical protein [K08991; EC 3.1.22.-]
Bathy04g01190: hypothetical protein [K10848; EC 3.1.-.-]
Bathy14g02070: hypothetical protein [K10849]
Bathy07g04890: hypothetical protein [K15078; EC 3.6.1.-]
